Pathway: Acarbose and validamycin biosynthesis - Leifsonia sp. PS1209
KEGG pathway leif00525
Organism: Leifsonia sp. PS1209 (Prokaryotes > Bacteria > Actinomycetota > Leifsonia)
Derived from the reference map by orthology, which does not show that the pathway is active here.
Only part of this genome's gene assignments is listed here.
Class: Metabolism > Biosynthesis of other secondary metabolites

[Reactions]
D-Glucose 1-phosphate => dTDP-glucose. dTTP + D-Glucose 1-phosphate <=> Diphosphate + dTDP-glucose (R02328, EC 2.7.7.24). Catalysed by glucose-1-phosphate thymidylyltransferase: rfbA (HF024_05075).
dTDP-glucose => dTDP-4-oxo-6-deoxy-D-glucose. dTDP-glucose <=> dTDP-4-oxo-6-deoxy-D-glucose + H2O (R06513, EC 4.2.1.46). Catalysed by dTDP-glucose 4,6-dehydratase: rfbB (HF024_05060).
